A KEGG organism pathway
Organism: Vallitalea pronyensis (Prokaryotes > Bacteria > Clostridia > Vallitalea)
Derived from the reference map by orthology, which does not show that the pathway is active here.

[Reaction sequence 1]
1. D-Glucose 1-phosphate => dTDP-glucose. dTTP + D-Glucose 1-phosphate <=> Diphosphate + dTDP-glucose (R02328, EC 2.7.7.24). Catalysed by glucose-1-phosphate thymidylyltransferase: rfbA (HZI73_21890).
2. dTDP-glucose => dTDP-4-oxo-6-deoxy-D-glucose. dTDP-glucose <=> dTDP-4-oxo-6-deoxy-D-glucose + H2O (R06513, EC 4.2.1.46). Catalysed by dTDP-glucose 4,6-dehydratase: rfbB (HZI73_21880).
3. dTDP-4-oxo-6-deoxy-D-glucose <=> dTDP-4-dehydro-beta-L-rhamnose (R06514, EC 5.1.3.13). Catalysed by dTDP-4-dehydrorhamnose 3,5-epimerase: rfbC (HZI73_21885).
4. dTDP-4-dehydro-beta-L-rhamnose => dTDP-L-rhamnose. dTDP-L-rhamnose + NADP+ <=> dTDP-4-dehydro-beta-L-rhamnose + NADPH + H+ (R02777, EC 1.1.1.133). Catalysed by dTDP-4-dehydrorhamnose reductase: rfbD (HZI73_21895).

[Reaction sequence 2]
1. UDP-N-acetyl-alpha-D-glucosamine => UDP-N-acetyl-2-amino-2-deoxy-D-glucuronate. UDP-N-acetyl-alpha-D-glucosamine + 2 NAD+ + H2O <=> UDP-N-acetyl-2-amino-2-deoxy-D-glucuronate + 2 NADH + 2 H+ (R00421, EC 1.1.1.136). Catalysed by UDP-N-acetyl-D-glucosamine/UDP-N-acetyl-D-galactosamine dehydrogenase: HZI73_06415, HZI73_21865.
2. UDP-N-acetyl-2-amino-2-deoxy-D-glucuronate <=> UDP-N-acetyl-D-galactosaminuronic acid (R08706, EC 5.1.3.45). Catalysed by UDP-N-acetylglucosamine/UDP-N-acetyl-alpha-D-glucosaminouronate 4-epimerase: HZI73_06420.
3. From the substrate of step 1: UDP-N-acetyl-alpha-D-glucosamine <=> UDP-N-acetyl-D-galactosamine (R00418, EC 5.1.3.7). Catalysed by UDP-N-acetylglucosamine/UDP-N-acetyl-alpha-D-glucosaminouronate 4-epimerase: HZI73_06420.
4. UDP-N-acetyl-D-galactosamine => UDP-N-acetyl-D-galactosaminuronic acid. UDP-N-acetyl-D-galactosamine + 2 NAD+ + H2O <=> UDP-N-acetyl-D-galactosaminuronic acid + 2 NADH + 2 H+ (R06894, EC 1.1.1.-). Catalysed by UDP-N-acetyl-D-glucosamine/UDP-N-acetyl-D-galactosamine dehydrogenase: HZI73_06415, HZI73_21865.

[Reaction sequence 3]
1. UDP-N-acetyl-alpha-D-glucosamine <=> UDP-N-acetyl-D-mannosamine (R00420, EC 5.1.3.14). Catalysed by UDP-N-acetylglucosamine 2-epimerase (non-hydrolysing): wecB (HZI73_00665).
2. UDP-N-acetyl-D-mannosamine => UDP-N-acetyl-D-mannosaminouronate. UDP-N-acetyl-D-mannosamine + 2 NAD+ + H2O <=> UDP-N-acetyl-D-mannosaminouronate + 2 NADH + 2 H+ (R03317, EC 1.1.1.336). Catalysed by UDP-N-acetyl-D-mannosaminuronic acid dehydrogenase: HZI73_22985.

[Further reactions]
- UDP-glucose => UDP-glucuronate. UDP-glucose + H2O + 2 NAD+ <=> UDP-glucuronate + 2 NADH + 2 H+ (R00286, EC 1.1.1.22). Catalysed by UDPglucose 6-dehydrogenase: HZI73_18910, HZI73_23150.
- dTDP-4-oxo-6-deoxy-D-glucose => dTDP-4-amino-4,6-dideoxy-D-galactose. dTDP-4-amino-4,6-dideoxy-D-galactose + 2-Oxoglutarate <=> dTDP-4-oxo-6-deoxy-D-glucose + L-Glutamate (R04438, EC 2.6.1.59). Catalysed by dTDP-4-amino-4,6-dideoxygalactose transaminase: rffA (HZI73_24005).
- D-Glucose 1-phosphate <=> UDP-glucose. UTP + D-Glucose 1-phosphate <=> Diphosphate + UDP-glucose (R00289, EC 2.7.7.9). Catalysed by UTP--glucose-1-phosphate uridylyltransferase: galU (HZI73_03495).
- N-Acetyl-alpha-D-glucosamine 1-phosphate => UDP-N-acetyl-alpha-D-glucosamine. UTP + N-Acetyl-alpha-D-glucosamine 1-phosphate <=> Diphosphate + UDP-N-acetyl-alpha-D-glucosamine (R00416, EC 2.7.7.23). Catalysed by bifunctional UDP-N-acetylglucosamine pyrophosphorylase / glucosamine-1-phosphate N-acetyltransferase: glmU (HZI73_00245); UDP-N-acetylglucosamine pyrophosphorylase: HZI73_23830.

Name of this pathway: O-Antigen nucleotide sugar biosynthesis - Vallitalea pronyensis
KEGG pathway vpy00541
Class: Metabolism > Glycan biosynthesis and metabolism

[Modules complete in this genome]
- dTDP-L-Rha biosynthesis, Glc-1P => dTDP-L-Rha (M00793)
- UDP-GalNAcA biosynthesis, UDP-GlcNAc => UDP-GalNAcA (M01036)
- UDP-ManNAcA biosynthesis, UDP-GlcNAc => UDP-ManNAcA (M01014)
